A KEGG organism pathway
Organism: Chelativorans sp. AA-79 (Prokaryotes > Bacteria > Alphaproteobacteria > Chelativorans)
Derived from the reference map by orthology, which does not show that the pathway is active here.

## Reaction sequence 1
1) L-Glutamate => L-Glutamyl 5-phosphate. ATP + L-Glutamate <=> ADP + L-Glutamyl 5-phosphate (R00239, EC 2.7.2.11). Catalysed by glutamate 5-kinase: proB (PVE73_02100).
2) L-Glutamyl 5-phosphate => L-Glutamate 5-semialdehyde. L-Glutamate 5-semialdehyde + Orthophosphate + NADP+ <=> L-Glutamyl 5-phosphate + NADPH + H+ (R03313, EC 1.2.1.41). Catalysed by glutamate-5-semialdehyde dehydrogenase: PVE73_02095.
3) L-Glutamate 5-semialdehyde <=> (S)-1-Pyrroline-5-carboxylate. L-Glutamate 5-semialdehyde <=> (S)-1-Pyrroline-5-carboxylate + H2O (R03314). Non-enzymatic.
4) (S)-1-Pyrroline-5-carboxylate <=> L-Proline. L-Proline + NADP+ <=> (S)-1-Pyrroline-5-carboxylate + NADPH + H+ (R01251, EC 1.5.1.2). Catalysed by pyrroline-5-carboxylate reductase: proC (PVE73_22655).

## Reaction sequence 2
1) L-Proline => (S)-1-Pyrroline-5-carboxylate. L-Proline + Quinone <=> (S)-1-Pyrroline-5-carboxylate + Hydroquinone (R01253, EC 1.5.5.2). Catalysed by RHH-type transcriptional regulator, proline utilization regulon repressor / proline dehydrogenase / delta 1-pyrroline-5-carboxylate dehydrogenase: putA (PVE73_11240).
2) (S)-1-Pyrroline-5-carboxylate <=> L-Glutamate 5-semialdehyde. L-Glutamate 5-semialdehyde <=> (S)-1-Pyrroline-5-carboxylate + H2O (R03314). Non-enzymatic.
3) L-Glutamate 5-semialdehyde => L-Glutamate. L-Glutamate 5-semialdehyde + NADP+ + H2O <=> L-Glutamate + NADPH + H+ (R13148, EC 1.2.1.88). Catalysed by RHH-type transcriptional regulator, proline utilization regulon repressor / proline dehydrogenase / delta 1-pyrroline-5-carboxylate dehydrogenase: putA.

## Further reactions
- Agmatine => Putrescine. Agmatine + H2O <=> Putrescine + Urea (R01157, EC 3.5.3.11). Catalysed by agmatinase: speB (PVE73_12100).
- N4-Acetylaminobutanal => 4-Acetamidobutanoate. N4-Acetylaminobutanal + NAD+ + H2O <=> 4-Acetamidobutanoate + NADH + H+ (R05050, EC 1.2.1.3). Catalysed by aldehyde dehydrogenase (NAD+): PVE73_22225, PVE73_22615, PVE73_23460.
- gamma-L-Glutamylputrescine => gamma-Glutamyl-gamma-aminobutyraldehyde. gamma-L-Glutamylputrescine + H2O + Oxygen <=> gamma-Glutamyl-gamma-aminobutyraldehyde + Ammonia + Hydrogen peroxide (R07415, EC 1.4.3.-). Catalysed by gamma-glutamylputrescine oxidase: PVE73_22600.
- (S)-1-Pyrroline-5-carboxylate <=> L-Proline. L-Proline + NAD+ <=> (S)-1-Pyrroline-5-carboxylate + NADH + H+ (R01248, EC 1.5.1.2). Catalysed by pyrroline-5-carboxylate reductase: proC.
- L-Ornithine => Putrescine. L-Ornithine <=> Putrescine + CO2 (R00670, EC 4.1.1.17). Catalysed by ornithine decarboxylase: odc2 (PVE73_05340), PVE73_10530.
- 4-Guanidinobutanamide => 4-Guanidinobutanoate. 4-Guanidinobutanamide + H2O <=> 4-Guanidinobutanoate + Ammonia (R03180, EC 3.5.1.4). Catalysed by amidase: PVE73_05345, PVE73_21575.
- Octopine => L-Arginine. Octopine + H2O + Acceptor <=> L-Arginine + Pyruvate + Reduced acceptor (R12707). Catalysed by octopine oxidase subunit A: PVE73_19650; octopine oxidase subunit B: PVE73_19690.
- L-Arginine => 5-Guanidino-2-oxopentanoate. L-Arginine + Pyruvate <=> 5-Guanidino-2-oxopentanoate + L-Alanine (R08197, EC 2.6.1.84). Catalysed by arginine:pyruvate transaminase: PVE73_11035.
- L-Arginine <=> 5-Guanidino-2-oxopentanoate. L-Arginine + H2O + Oxygen <=> 5-Guanidino-2-oxopentanoate + Ammonia + Hydrogen peroxide (R11604, EC 1.4.3.25). Catalysed by L-arginine oxidase: PVE73_11645.
- 4-Aminobutyraldehyde => 4-Aminobutanoate. 4-Aminobutyraldehyde + NADP+ + H2O <=> 4-Aminobutanoate + NADPH + H+ (R01986, EC 1.2.1.3). Catalysed by aldehyde dehydrogenase (NAD+): PVE73_22225, PVE73_22615, PVE73_23460.
- 4-Aminobutyraldehyde => 4-Aminobutanoate. 4-Aminobutyraldehyde + NAD+ + H2O <=> 4-Aminobutanoate + NADH + H+ (R02549, EC 1.2.1.3). Catalysed by aldehyde dehydrogenase (NAD+): PVE73_22225, PVE73_22615, PVE73_23460.
- Carboxyspermidine => Spermidine. Carboxyspermidine <=> Spermidine + CO2 (R09081, EC 4.1.1.96). Catalysed by carboxynorspermidine decarboxylase: PVE73_08740.
- Creatinine <=> Creatine. Creatinine + H2O <=> Creatine (R01884, EC 3.5.2.10). Catalysed by creatinine amidohydrolase: PVE73_04110, PVE73_21875, PVE73_25335, PVE73_01360.
- N-Methylhydantoin <=> N-Carbamoylsarcosine. ATP + N-Methylhydantoin + 2 H2O <=> ADP + Orthophosphate + N-Carbamoylsarcosine (R03187, EC 3.5.2.14). Catalysed by N-methylhydantoinase A: PVE73_02175, PVE73_07525, PVE73_08970, PVE73_18165, PVE73_19670, PVE73_23055, PVE73_24460; N-methylhydantoinase B: PVE73_02180, PVE73_07530, PVE73_08965, PVE73_18160, PVE73_19665, PVE73_23050, PVE73_24455.
- L-Glutamate 5-semialdehyde => L-Glutamate. L-Glutamate 5-semialdehyde + NAD+ + H2O <=> L-Glutamate + NADH + H+ (R00245, EC 1.2.1.88). Catalysed by RHH-type transcriptional regulator, proline utilization regulon repressor / proline dehydrogenase / delta 1-pyrroline-5-carboxylate dehydrogenase: putA.
- (S)-1-Pyrroline-5-carboxylate => L-Glutamate. (S)-1-Pyrroline-5-carboxylate + NAD+ + 2 H2O <=> L-Glutamate + NADH + H+ (R00707, EC 1.2.1.88). Catalysed by RHH-type transcriptional regulator, proline utilization regulon repressor / proline dehydrogenase / delta 1-pyrroline-5-carboxylate dehydrogenase: putA.
- L-1-Pyrroline-3-hydroxy-5-carboxylate => Hydroxyproline. Hydroxyproline + NAD+ <=> L-1-Pyrroline-3-hydroxy-5-carboxylate + NADH + H+ (R03291, EC 1.5.1.2). Catalysed by pyrroline-5-carboxylate reductase: proC.
- L-1-Pyrroline-3-hydroxy-5-carboxylate => Hydroxyproline. Hydroxyproline + NADP+ <=> L-1-Pyrroline-3-hydroxy-5-carboxylate + NADPH + H+ (R03293, EC 1.5.1.2). Catalysed by pyrroline-5-carboxylate reductase: proC.
- L-4-Hydroxyglutamate semialdehyde => L-erythro-4-Hydroxyglutamate. L-erythro-4-Hydroxyglutamate + NADH + H+ <=> L-4-Hydroxyglutamate semialdehyde + NAD+ + H2O (R05051, EC 1.2.1.88). Catalysed by RHH-type transcriptional regulator, proline utilization regulon repressor / proline dehydrogenase / delta 1-pyrroline-5-carboxylate dehydrogenase: putA.
- L-erythro-4-Hydroxyglutamate => (4R)-4-Hydroxy-2-oxoglutarate. L-erythro-4-Hydroxyglutamate + 2-Oxoglutarate <=> (4R)-4-Hydroxy-2-oxoglutarate + L-Glutamate (R05052, EC 2.6.1.1). Catalysed by aspartate aminotransferase: PVE73_09815.
- L-erythro-4-Hydroxyglutamate => (4R)-4-Hydroxy-2-oxoglutarate. D-Aspartate + (4R)-4-Hydroxy-2-oxoglutarate <=> Oxaloacetate + L-erythro-4-Hydroxyglutamate (R05053, EC 2.6.1.21). Catalysed by D-alanine transaminase: PVE73_13590.
- L-1-Pyrroline-3-hydroxy-5-carboxylate => L-erythro-4-Hydroxyglutamate. L-1-Pyrroline-3-hydroxy-5-carboxylate + NAD+ + 2 H2O <=> L-erythro-4-Hydroxyglutamate + NADH + H+ (R04444, EC 1.2.1.88). Catalysed by RHH-type transcriptional regulator, proline utilization regulon repressor / proline dehydrogenase / delta 1-pyrroline-5-carboxylate dehydrogenase: putA.
- L-1-Pyrroline-3-hydroxy-5-carboxylate => L-erythro-4-Hydroxyglutamate. L-1-Pyrroline-3-hydroxy-5-carboxylate + NADP+ + 2 H2O <=> L-erythro-4-Hydroxyglutamate + NADPH + H+ (R04445, EC 1.2.1.88). Catalysed by RHH-type transcriptional regulator, proline utilization regulon repressor / proline dehydrogenase / delta 1-pyrroline-5-carboxylate dehydrogenase: putA.
- Carboxynorspermidine => Norspermidine. Carboxynorspermidine <=> Norspermidine + CO2 (R09082, EC 4.1.1.96). Catalysed by carboxynorspermidine decarboxylase: PVE73_08740.

This pathway is Arginine and proline metabolism - Chelativorans sp. AA-79.
KEGG pathway chea00330
Class: Metabolism > Amino acid metabolism

## Modules complete in this genome
- Proline biosynthesis, glutamate => proline (M00015)
- Proline degradation, proline => glutamate (M00970)
